# Pantothenate and CoA biosynthesis - Poecilia latipinna (sailfin molly)
KEGG pathway plai00770
Organism: Poecilia latipinna (sailfin molly) (Eukaryotes > Animals > Fishes > other Teleostei)
Derived from the reference map by orthology, which does not show that the pathway is active here.
Class: Metabolism > Metabolism of cofactors and vitamins

[Coenzyme A biosynthesis, pantothenate => CoA (module M00120, complete in this genome)]
1) Pantothenate => D-4'-Phosphopantothenate. ATP + Pantothenate <=> ADP + D-4'-Phosphopantothenate (R03018, EC 2.7.1.33). Catalysed by type II pantothenate kinase: pank1a (106954758), pank2 (106956673).
2) D-4'-Phosphopantothenate => (R)-4'-Phosphopantothenoyl-L-cysteine. ATP + D-4'-Phosphopantothenate + L-Cysteine <=> AMP + Diphosphate + (R)-4'-Phosphopantothenoyl-L-cysteine (R04230, EC 6.3.2.51). Catalysed by phosphopantothenate---cysteine ligase (ATP): ppcs (106945819).
3) (R)-4'-Phosphopantothenoyl-L-cysteine => Pantetheine 4'-phosphate. (R)-4'-Phosphopantothenoyl-L-cysteine <=> Pantetheine 4'-phosphate + CO2 (R03269, EC 4.1.1.36). Catalysed by phosphopantothenoylcysteine decarboxylase: ppcdc (106959494).
4) Pantetheine 4'-phosphate <=> Dephospho-CoA. ATP + Pantetheine 4'-phosphate <=> Diphosphate + Dephospho-CoA (R03035, EC 2.7.7.3). Catalysed by phosphopantetheine adenylyltransferase / dephospho-CoA kinase: coasy (106937474).
5) Dephospho-CoA => CoA. ATP + Dephospho-CoA <=> ADP + CoA (R00130, EC 2.7.1.24). Catalysed by dephospho-CoA kinase: dcakd (106937475); phosphopantetheine adenylyltransferase / dephospho-CoA kinase: coasy.

[Pyrimidine degradation, uracil => beta-alanine, thymine => 3-aminoisobutanoate (module M00046, complete in this genome)]
1) Uracil <=> 5,6-Dihydrouracil. 5,6-Dihydrouracil + NADP+ <=> Uracil + NADPH + H+ (R00978, EC 1.3.1.2). Catalysed by dihydropyrimidine dehydrogenase (NADP+): dpydb (106951348).
2) 5,6-Dihydrouracil => 3-Ureidopropionate. 5,6-Dihydrouracil + H2O <=> 3-Ureidopropionate (R02269, EC 3.5.2.2). Catalysed by dihydropyrimidinase: dpys (106962149).
3) 3-Ureidopropionate => beta-Alanine. 3-Ureidopropionate + H2O <=> beta-Alanine + CO2 + Ammonia (R00905, EC 3.5.1.6). Catalysed by beta-ureidopropionase: upb1 (106934413).
4) New starting compound: Thymine => (R)-5,6-Dihydrothymine. (R)-5,6-Dihydrothymine + NADP+ <=> Thymine + NADPH + H+ (R01415, EC 1.3.1.2). Catalysed by dihydropyrimidine dehydrogenase (NADP+): dpydb.
5) (R)-5,6-Dihydrothymine => (R)-3-Ureidoisobutyrate. (R)-5,6-Dihydrothymine + H2O <=> (R)-3-Ureidoisobutyrate (R03055, EC 3.5.2.2). Catalysed by dihydropyrimidinase: dpys.
6) (R)-3-Ureidoisobutyrate => (R)-3-Amino-2-methylpropanoate. (R)-3-Ureidoisobutyrate + H2O <=> (R)-3-Amino-2-methylpropanoate + CO2 + Ammonia (R04666, EC 3.5.1.6). Catalysed by beta-ureidopropionase: upb1.

[Further reactions]
* L-Valine <=> 3-Methyl-2-oxobutanoic acid. L-Valine + 2-Oxoglutarate <=> 3-Methyl-2-oxobutanoic acid + L-Glutamate (R01214, EC 2.6.1.42). Catalysed by branched-chain amino acid aminotransferase: bcat1 (106958092), bcat2 (106962423).
* L-Aspartate => beta-Alanine. L-Aspartate <=> beta-Alanine + CO2 (R00489, EC 4.1.1.11). Catalysed by sulfinoalanine decarboxylase / aspartate 1-decarboxylase: csad (106947629), 106954229, 106954230.
* 3-Aminopropanal => beta-Alanine. 3-Aminopropanal + NAD+ + H2O <=> beta-Alanine + NADH + H+ (R00904, EC 1.2.1.3). Catalysed by aldehyde dehydrogenase (NAD+): 106935123, 106936651, aldh16a1 (106952989).
* Pantetheine 4'-phosphate <=> Dephospho-CoA. Dephospho-CoA + H2O <=> Pantetheine 4'-phosphate + AMP (R03036, EC 3.6.1.9). Catalysed by ectonucleotide pyrophosphatase/phosphodiesterase family member 1/3: enpp1 (106955312), 106960148, 106962562.
* Pantetheine => Pantetheine 4'-phosphate. ATP + Pantetheine <=> ADP + Pantetheine 4'-phosphate (R02971, EC 2.7.1.33). Catalysed by type II pantothenate kinase: pank1a, pank2.
* N-((R)-Pantothenoyl)-L-cysteine => (R)-4'-Phosphopantothenoyl-L-cysteine. ATP + N-((R)-Pantothenoyl)-L-cysteine <=> ADP + (R)-4'-Phosphopantothenoyl-L-cysteine (R04391, EC 2.7.1.33). Catalysed by type II pantothenate kinase: pank1a, pank2.

[Modules complete in this genome]
* Pyrimidine degradation, uracil => beta-alanine, thymine => 3-aminoisobutanoate (M00046)
* Coenzyme A biosynthesis, pantothenate => CoA (M00120)
